Acetyl-CoA biosynthesis in Corynebacterium lipophiloflavum DSM 44291

Class: Metabolic intermediate biosynthesis. Proteins placed by automatic annotation (unreviewed entries).

Sub-pathway: acetyl-CoA from acetate
Step 1 of 2: acetate kinase (EC 2.7.2.1). Genes: ackA (HMPREF0298_0175, C0XP05)
  acetate + ATP = acetyl phosphate + ADP [RHEA:11352]
